Organism: Sus scrofa

Ligands in cell-cell communication lists:
CSPG4: listed by ConnectomeDB2025; inferred from the human pair; PMID 15181153

Receptor: LGALS3